Solute transport > primary active transport > V-type ATPase complex > peripheral V1 subcomplex > subunit H
Solanum lycopersicum, MapMan bin assignment (MapMan store resource 539)

Identifier: 24.1.1.2.8
Parent bin: Solute transport > primary active transport > V-type ATPase complex > peripheral V1 subcomplex

Genes assigned to this bin (2):
- LOC101250816 (V-type proton ATPase subunit H)
- LOC101264594 (V-type proton ATPase subunit H)
